Ubiquinone biosynthesis in Bradyrhizobium retamae

Class: Cofactor biosynthesis. Proteins placed by automatic annotation (unreviewed entries).

Member: 4-hydroxybenzoate polyprenyltransferase (EC 2.5.1.39). Genes: ubiA (CQ13_17740, A0A0R3NAE2)
  all-trans-octaprenyl diphosphate + 4-hydroxybenzoate = 4-hydroxy-3-(all-trans-octaprenyl)benzoate + diphosphate [RHEA:27782]
Member: 2-methoxy-6-polyprenyl-1,4-benzoquinol methylase (EC 2.1.1.201); demethylmenaquinone methyltransferase (EC 2.1.1.163). Genes: ubiE (CQ13_05570, A0A0R3N1V9)
  a 2-methoxy-6-(all-trans-polyprenyl)benzene-1,4-diol + S-adenosyl-L-methionine = a 5-methoxy-2-methyl-3-(all-trans-polyprenyl)benzene-1,4-diol + S-adenosyl-L-homocysteine + H(+) [RHEA:28286]
  a 2-demethylmenaquinol + S-adenosyl-L-methionine = a menaquinol + S-adenosyl-L-homocysteine + H(+) [RHEA:42640]
Member: 3-demethylubiquinol 3-O-methyltransferase (EC 2.1.1.64); 2-polyprenyl-6-hydroxyphenol methylase (EC 2.1.1.222). Genes: ubiG (CQ13_04650, A0A0R3MU05)
  a 3-demethylubiquinol + S-adenosyl-L-methionine = a ubiquinol + S-adenosyl-L-homocysteine + H(+) [RHEA:44380]
  a 3-(all-trans-polyprenyl)benzene-1,2-diol + S-adenosyl-L-methionine = a 2-methoxy-6-(all-trans-polyprenyl)phenol + S-adenosyl-L-homocysteine + H(+) [RHEA:31411]
Other members. Genes: CQ13_30515 (A0A0R3MQ93), CQ13_05575 (A0A0R3MTY4), CQ13_27355 (A0A0R3MUD5)
